# RNA degradation - Hymenobacter swuensis
KEGG pathway hsw03018
Organism: Hymenobacter swuensis (Prokaryotes > Bacteria > Bacteroidota > Hymenobacter)
Derived from the reference map by orthology, which does not show that the pathway is active here.
Class: Genetic Information Processing > Folding, sorting and degradation

The correct processing, quality control and turnover of cellular RNA molecules are critical to many aspects in the expression of genetic information. In eukaryotes, two major pathways of mRNA decay exist and both pathways are initiated by poly(A) shortening of the mRNA. In the 5' to 3' pathway, this is followed by decapping which then permits the 5' to 3' exonucleolytic degradation of transcripts. In the 3' to 5' pathway, the exosome, a large multisubunit complex, plays a key role. The exosome exists in archaeal cells, too. In bacteria, endoribonuclease E, a key enzyme involved in RNA decay and processing, organizes a protein complex called degradosome. RNase E or R interacts with the phosphate-dependent exoribonuclease polynucleotide phosphorylase, DEAD-box helicases, and additional factors in the RNA-degrading complex.

## Genes
Hsw_3574: enolase [K01689; EC 4.2.1.11]
Hsw_2122: polyribonucleotide nucleotidyltransferase [K00962; EC 2.7.7.8]
Hsw_0441: DEAD/DEAH box helicase [K11927; EC 5.6.2.7]
Hsw_2454: DEAD/DEAH box helicase [K11927; EC 5.6.2.7]
Hsw_2988: DEAD/DEAH box helicase [K11927; EC 5.6.2.7]
Hsw_4243: exoribonuclease II [K12573; EC 3.1.13.1]
Hsw_2487: cold-shock DEAD-box protein A [K05592; EC 5.6.2.7]
Hsw_3421: ATP-dependent DNA helicase RecQ [K03654; EC 5.6.2.4]
Hsw_1805: ATP-dependent DNA helicase RecQ [K03654; EC 5.6.2.4]
Hsw_1268: ATP-dependent DNA helicase RecQ [K03654; EC 5.6.2.4]
Hsw_3260: transcription termination factor Rho [K03628]
Hsw_0637: HAD superfamily protein [K18682; EC 3.1.-.-]
Hsw_1675: 6-phosphofructokinase [K00850; EC 2.7.1.11]
Hsw_1063: chaperone protein DnaK [K04043]
Hsw_2409: Heat shock protein 60 family chaperone GroEL [K04077; EC 5.6.1.7]
Hsw_2629: polyphosphate kinase [K00937; EC 2.7.4.1]
Hsw_3792: polyphosphate kinase [K00937; EC 2.7.4.1]
Hsw_1290: tRNA nucleotidyltransferase [K00970; EC 2.7.7.19]
